Sulfur metabolism in unclassified Clostridiales 4 (metagenomic species pangenome msp_0556)
Subsystem of Gut microbiome atlas model msp_0556, a genome-scale metabolic model of unclassified Clostridiales 4 (metagenomic species pangenome msp_0556). It holds 5 reactions.
The model file names no subsystems; reactions are grouped by the subsystem or pathway that their identifiers have in BiGG, VMH, KEGG or MetaCyc, so a group may be only a fragment of its pathway.

reaction | equation | compartment | EC | gene rule | PMID
3'-Phospho-5'-adenylyl sulfate 3'(2')-phosphohydrolase | H2O + 3-phosphoadenylylsulfate -> Phosphate + H+ + APS | cytosol | 3.1.3.7 | - | -
Sulfur:oxygen oxidoreductase | H2O + O2 + S -> H+ + Sulfite | cytosol | 1.13.11.18 | - | -
Sulfite:oxygen oxidoreductase | H2O + O2 + Sulfite -> H2O2 + Sulfate + H+ | cytosol | 1.8.3.1 | - | -
hydrogen-sulfide:NADP+ oxidoreductase | 3 NADPH + 4 H+ + Sulfite -> 3 H2O + 3 NADP + H2S | cytosol | 1.8.1.2, 1.8.2.2 | - | -
adenosine 3',5'-bisphosphate,sulfite:oxidized-thioredoxin oxidoreductase | 3-phosphoadenylylsulfate + trdrd -> Adenosine 3-5-bisphosphate + Sulfite + trdox | cytosol | 1.8.4.8 | - | -